# Fructose and mannose metabolism - Chlamydia poikilotherma
KEGG pathway chla00051
Organism: Chlamydia poikilotherma (Prokaryotes > Bacteria > Chlamydiota > Chlamydia)
Projected from a reference pathway through KEGG orthologs, so not all of it need apply to this organism.
Class: Metabolism > Carbohydrate metabolism

## Reactions
  D-Mannose 6-phosphate <=> D-Mannose 1-phosphate (R01818, EC 5.4.2.8). Catalysed by phosphomannomutase: pgcA (C834K_0365).
  D-Fructose 6-phosphate => D-Fructose 1,6-bisphosphate. ATP + D-Fructose 6-phosphate <=> ADP + D-Fructose 1,6-bisphosphate (R00756, EC 2.7.1.11). Catalysed by 6-phosphofructokinase 1: pfkA (C834K_0625).
  D-Fructose 6-phosphate <=> D-Fructose 1,6-bisphosphate. Diphosphate + D-Fructose 6-phosphate <=> Orthophosphate + D-Fructose 1,6-bisphosphate (R00764, EC 2.7.1.90). Catalysed by diphosphate-dependent phosphofructokinase: pfkA1 (C834K_0627).
  D-Fructose 1,6-bisphosphate <=> D-Glyceraldehyde 3-phosphate. D-Fructose 1,6-bisphosphate <=> Glycerone phosphate + D-Glyceraldehyde 3-phosphate (R01068, EC 4.1.2.13). Catalysed by fructose-bisphosphate aldolase, class I: fbaB (C834K_0524).
  D-Glyceraldehyde 3-phosphate <=> Glycerone phosphate (R01015, EC 5.3.1.1). Catalysed by triosephosphate isomerase (TIM): pgk_tpi (C834K_0334).
  D-Fructose 1-phosphate <=> Glycerone phosphate + D-Glyceraldehyde (R02568, EC 4.1.2.13). Catalysed by fructose-bisphosphate aldolase, class I: fbaB.
